A KEGG organism pathway
Organism: Pseudoduganella flava (Prokaryotes > Bacteria > Betaproteobacteria > Pseudoduganella)
Projected from a reference pathway through KEGG orthologs, so not all of it need apply to this organism.

## Genes
- GO485_28080: Ku protein [K10979]
- ligD (GO485_28045): DNA ligase D [K01971; EC 6.5.1.1]

This pathway is Non-homologous end-joining - Pseudoduganella flava.
KEGG pathway mfla03450
Class: Genetic Information Processing > Replication and repair
